Pathway: Pyruvate metabolism - Alkalilimnicola ehrlichii
KEGG pathway aeh00620
Organism: Alkalilimnicola ehrlichii (Prokaryotes > Bacteria > other Gammaproteobacteria > Alkalilimnicola)
Derived from the reference map by orthology, which does not show that the pathway is active here.
Class: Metabolism > Carbohydrate metabolism

Pyruvate oxidation, pyruvate => acetyl-CoA (module M00307, complete in this genome)
(1) Pyruvate + Thiamin diphosphate => 2-(alpha-Hydroxyethyl)thiamine diphosphate. Pyruvate + Thiamin diphosphate <=> 2-(alpha-Hydroxyethyl)thiamine diphosphate + CO2 (R00014, EC 1.2.4.1). Catalysed by pyruvate dehydrogenase E1 component: Mlg_0269.
(2) 2-(alpha-Hydroxyethyl)thiamine diphosphate + Enzyme N6-(lipoyl)lysine <=> [Dihydrolipoyllysine-residue acetyltransferase] S-acetyldihydrolipoyllysine + Thiamin diphosphate (R03270, EC 1.2.4.1). Catalysed by pyruvate dehydrogenase E1 component: Mlg_0269.
(3) [Dihydrolipoyllysine-residue acetyltransferase] S-acetyldihydrolipoyllysine <=> Acetyl-CoA + Enzyme N6-(dihydrolipoyl)lysine. Acetyl-CoA + Enzyme N6-(dihydrolipoyl)lysine <=> CoA + [Dihydrolipoyllysine-residue acetyltransferase] S-acetyldihydrolipoyllysine (R02569, EC 2.3.1.12). Catalysed by pyruvate dehydrogenase E2 component (dihydrolipoyllysine-residue acetyltransferase): Mlg_0270, Mlg_2595.
- Alternative to steps 1-3: Pyruvate => Acetyl-CoA. Pyruvate + CoA + NAD+ <=> Acetyl-CoA + CO2 + NADH + H+ (R00209, EC 1.2.1.104). Catalysed by pyruvate dehydrogenase E1 component: Mlg_0269; dihydrolipoyl dehydrogenase: Mlg_0271, Mlg_2607, Mlg_1181; pyruvate dehydrogenase E2 component (dihydrolipoyllysine-residue acetyltransferase): Mlg_0270, Mlg_2595. Alternatively: 2 Reduced ferredoxin + Acetyl-CoA + CO2 + 2 H+ <=> 2 Oxidized ferredoxin + Pyruvate + CoA (R01196, EC 1.2.7.11). Catalysed by 2-oxoglutarate/2-oxoacid ferredoxin oxidoreductase subunit alpha: Mlg_0697, Mlg_0788; 2-oxoglutarate/2-oxoacid ferredoxin oxidoreductase subunit beta: Mlg_0787, Mlg_0696.
(4) Enzyme N6-(dihydrolipoyl)lysine <=> Enzyme N6-(lipoyl)lysine. Enzyme N6-(dihydrolipoyl)lysine + NAD+ <=> Enzyme N6-(lipoyl)lysine + NADH + H+ (R07618, EC 1.8.1.4). Catalysed by dihydrolipoyl dehydrogenase: Mlg_0271, Mlg_2607, Mlg_1181.

Phosphate acetyltransferase-acetate kinase pathway, acetyl-CoA => acetate (module M00579, complete in this genome)
(1) Acetyl-CoA <=> Acetyl phosphate. Acetyl-CoA + Orthophosphate <=> CoA + Acetyl phosphate (R00230, EC 2.3.1.8). Catalysed by phosphate acetyltransferase: Mlg_2378.
(2) Acetyl phosphate <=> Acetate. ATP + Acetate <=> ADP + Acetyl phosphate (R00315, EC 2.7.2.1). Catalysed by acetate kinase: Mlg_2377.

CAM (Crassulacean acid metabolism), dark (module M00168, complete in this genome)
(1) Phosphoenolpyruvate + CO2 => Oxaloacetate. Orthophosphate + Oxaloacetate <=> H2O + Phosphoenolpyruvate + CO2 (R00345, EC 4.1.1.31). Catalysed by phosphoenolpyruvate carboxylase: Mlg_0261.
(2) Oxaloacetate <=> (S)-Malate. (S)-Malate + NAD+ <=> Oxaloacetate + NADH + H+ (R00342, EC 1.1.1.37). Catalysed by malate dehydrogenase: Mlg_0487.

Further reactions
- (S)-Malate <=> Pyruvate + CO2. (S)-Malate + NADP+ <=> Pyruvate + CO2 + NADPH + H+ (R00216, EC 1.1.1.40). Catalysed by malate dehydrogenase (oxaloacetate-decarboxylating)(NADP+): Mlg_0246.
- Pyruvate <=> Phosphoenolpyruvate. ATP + Pyruvate + H2O <=> AMP + Phosphoenolpyruvate + Orthophosphate (R00199, EC 2.7.9.2). Catalysed by pyruvate, water dikinase: Mlg_1890.
- Phosphoenolpyruvate => Pyruvate. ATP + Pyruvate <=> ADP + Phosphoenolpyruvate (R00200, EC 2.7.1.40). Catalysed by pyruvate kinase: Mlg_2843.
- Acetyl phosphate => Acetate. Acetyl phosphate + H2O <=> Acetate + Orthophosphate (R00317, EC 3.6.1.7). Catalysed by acylphosphatase: Mlg_0522.
- Acetate <=> Acetyl adenylate. ATP + Acetate <=> Diphosphate + Acetyl adenylate (R00316, EC 6.2.1.1). Catalysed by acetyl-CoA synthetase: Mlg_0673, Mlg_2597, Mlg_2650.
- Acetyl adenylate <=> Acetyl-CoA. Acetyl adenylate + CoA <=> AMP + Acetyl-CoA (R00236, EC 6.2.1.1). Catalysed by acetyl-CoA synthetase: Mlg_0673, Mlg_2597, Mlg_2650.
- Acetyl-CoA => Acetoacetyl-CoA. 2 Acetyl-CoA <=> CoA + Acetoacetyl-CoA (R00238, EC 2.3.1.9). Catalysed by acetyl-CoA C-acetyltransferase: Mlg_0688, Mlg_2706.
- Acetyl-CoA => (S)-Malate. (S)-Malate + CoA <=> Acetyl-CoA + H2O + Glyoxylate (R00472, EC 2.3.3.9). Catalysed by malate synthase: Mlg_1646.
- Acetyl-CoA => Malonyl-CoA. ATP + Acetyl-CoA + HCO3- <=> ADP + Orthophosphate + Malonyl-CoA (R00742, EC 6.4.1.2). Catalysed by acetyl-CoA carboxylase, biotin carboxylase subunit: Mlg_0026; acetyl-CoA carboxylase carboxyl transferase subunit alpha: Mlg_1843; acetyl-CoA carboxylase carboxyl transferase subunit beta: Mlg_1238; acetyl-CoA carboxylase biotin carboxyl carrier protein: Mlg_0025.
- Acetyl-CoA => alpha-Isopropylmalate. alpha-Isopropylmalate + CoA <=> Acetyl-CoA + 3-Methyl-2-oxobutanoic acid + H2O (R01213, EC 2.3.3.13). Catalysed by 2-isopropylmalate synthase: Mlg_0551.
- Oxaloacetate <=> Phosphoenolpyruvate. ATP + Oxaloacetate <=> ADP + Phosphoenolpyruvate + CO2 (R00341, EC 4.1.1.49). Catalysed by phosphoenolpyruvate carboxykinase (ATP): Mlg_2591.
- Phosphoenolpyruvate => Pyruvate. Nucleoside triphosphate + Pyruvate <=> NDP + Phosphoenolpyruvate (R02320, EC 2.7.1.40). Catalysed by pyruvate kinase: Mlg_2843.
- (S)-Malate <=> Fumarate. (S)-Malate <=> Fumarate + H2O (R01082, EC 4.2.1.2). Catalysed by fumarate hydratase, class I: Mlg_2412; fumarate hydratase, class II: Mlg_1359.
- Acetaldehyde <=> Acetyl-CoA. Acetaldehyde + CoA + NAD+ <=> Acetyl-CoA + NADH + H+ (R00228, EC 1.2.1.10). Catalysed by acetaldehyde/propanal dehydrogenase: Mlg_2461.
- Acetaldehyde <=> Acetate. Acetaldehyde + NADP+ + H2O <=> Acetate + NADPH + H+ (R00711, EC 1.2.1.-). Catalysed by aldehyde dehydrogenase: Mlg_2726.
- Ethanol <=> Acetaldehyde. Ethanol + NAD+ <=> Acetaldehyde + NADH + H+ (R00754, EC 1.1.1.1). Catalysed by alcohol dehydrogenase, propanol-preferring: Mlg_1412.
- (R)-S-Lactoylglutathione => (R)-Lactate. (R)-S-Lactoylglutathione + H2O <=> Glutathione + (R)-Lactate (R01736, EC 3.1.2.6). Catalysed by hydroxyacylglutathione hydrolase: Mlg_1994, Mlg_2184.
- (R)-S-Lactoylglutathione <=> Methylglyoxal. (R)-S-Lactoylglutathione <=> Glutathione + Methylglyoxal (R02530, EC 4.4.1.5). Catalysed by lactoylglutathione lyase: Mlg_1040.
- Ethanol <=> Acetaldehyde. Ethanol + 2 Ferricytochrome c <=> 2 Ferrocytochrome c + Acetaldehyde + 2 H+ (R05198, EC 1.1.2.8). Catalysed by alcohol dehydrogenase (cytochrome c): Mlg_2729.

Compounds on the reference map, across all species
Pyruvate; Acetyl-CoA; Acetate; Oxaloacetate; Succinate; Formate; Thiamin diphosphate; Phosphoenolpyruvate; Malonyl-CoA; Acetaldehyde; Fumarate; (S)-Malate; (S)-Lactate; Acetyl phosphate; (R)-Lactate; Acetoacetyl-CoA; (S)-Lactaldehyde; Ethanol; Methylglyoxal; (R)-Lactaldehyde; (R)-2-Hydroxybutane-1,2,4-tricarboxylate; (R)-2-Ethylmalate; alpha-Isopropylmalate; Acetylenedicarboxylate; (R)-S-Lactoylglutathione; 2-Hydroxyethylenedicarboxylate; 2-(alpha-Hydroxyethyl)thiamine diphosphate; Acetyl adenylate; 2-Propylmalate; Enzyme N6-(lipoyl)lysine; Enzyme N6-(dihydrolipoyl)lysine; [Dihydrolipoyllysine-residue acetyltransferase] S-acetyldihydrolipoyllysine

Modules complete in this genome
- Phosphate acetyltransferase-acetate kinase pathway, acetyl-CoA => acetate (M00579)
- CAM (Crassulacean acid metabolism), dark (M00168)
- Pyruvate oxidation, pyruvate => acetyl-CoA (M00307)

Related pathways
- Glycolysis / Gluconeogenesis; Citrate cycle (TCA cycle); Fatty acid biosynthesis; Alanine, aspartate and glutamate metabolism; Glycine, serine and threonine metabolism; Valine, leucine and isoleucine biosynthesis; Lysine biosynthesis; Glyoxylate and dicarboxylate metabolism; Propanoate metabolism; Butanoate metabolism; Nicotinate and nicotinamide metabolism
